Organism: Ochrobactrum quorumnocens. Proteins placed by automatic annotation (unreviewed entries).

Sub-pathway: L-homocysteine from O-succinyl-L-homoserine
Step 1 of 1. Genes: metZ (F3W84_18740, A0A248UHR4)
  O-succinyl-L-homoserine + hydrogen sulfide = L-homocysteine + succinate [RHEA:27826]

Sub-pathway: L-homoserine from L-aspartate
Step 1 of 3: aspartate kinase (EC 2.7.2.4). Genes: F3W84_22110 (A0A248UIM8)
  L-aspartate + ATP = 4-phospho-L-aspartate + ADP [RHEA:23776]
Step 2 of 3: aspartate-semialdehyde dehydrogenase (EC 1.2.1.11). Genes: asd (F3W84_00825, A0A5N1K3K8)
  L-aspartate 4-semialdehyde + phosphate + NADP(+) = 4-phospho-L-aspartate + NADPH + H(+) [RHEA:24284]

Sub-pathway: L-methionine from L-homocysteine (MetE route)
Step 1 of 1: 5-methyltetrahydropteroyltriglutamate--homocysteine S-methyltransferase (EC 2.1.1.14). Genes: metE (F3W84_01735, A0A5N1K697)
  5-methyltetrahydropteroyltri-L-glutamate + L-homocysteine = tetrahydropteroyltri-L-glutamate + L-methionine [RHEA:21196]

Sub-pathway: L-methionine from L-homocysteine (MetH route)
Step 1 of 1: methionine synthase (EC 2.1.1.13). Genes: metH (F3W84_16050, A0A5N1JRH0)
  (6S)-5-methyl-5,6,7,8-tetrahydrofolate + L-homocysteine = (6S)-5,6,7,8-tetrahydrofolate + L-methionine [RHEA:11172]

Sub-pathway: O-acetyl-L-homoserine from L-homoserine
Step 1 of 1: homoserine O-acetyltransferase (EC 2.3.1.31). Genes: metAA (F3W84_06425, A0A248UA75)
  L-homoserine + acetyl-CoA = O-acetyl-L-homoserine + CoA [RHEA:13701]

Not placed at a step:
Other members. Genes: F3W84_13255 (A0A5N1JUR9)

Pathway: L-methionine biosynthesis via de novo pathway (amino-acid biosynthesis) in Ochrobactrum quorumnocens.
